Organism: Microbacterium trichothecenolyticum. Proteins placed by automatic annotation (unreviewed entries).

Sub-pathway: AMP from IMP
Step 1 of 2: adenylosuccinate synthase (EC 6.3.4.4). Genes: purA (RS82_03736, A0A0M2H776)
  IMP + L-aspartate + GTP = N(6)-(1,2-dicarboxyethyl)-AMP + GDP + phosphate + 2 H(+) [RHEA:15753]

Pathway: AMP biosynthesis via de novo pathway (purine metabolism) in Microbacterium trichothecenolyticum.
